A KEGG organism pathway
Organism: Battus philenor (pipe-vine swallowtail) (Eukaryotes > Animals > Insects > Lepidoptera)
Projected from a reference pathway through KEGG orthologs, so not all of it need apply to this organism.

## Reactions
- 1D-myo-Inositol 3-phosphate => myo-Inositol. 1D-myo-Inositol 3-phosphate + H2O <=> myo-Inositol + Orthophosphate (R01187, EC 3.1.3.25). Catalysed by myo-inositol-1(or 4)-monophosphatase: 137932215.
- myo-Inositol + CDP-diacylglycerol => 1-Phosphatidyl-D-myo-inositol. CDP-diacylglycerol + myo-Inositol <=> CMP + 1-Phosphatidyl-D-myo-inositol (R01802, EC 2.7.8.11). Catalysed by CDP-diacylglycerol--inositol 3-phosphatidyltransferase: Pis (137924179).
- 1-Phosphatidyl-D-myo-inositol => 1,2-Diacyl-sn-glycerol + Inositol 1-phosphate. 1-Phosphatidyl-D-myo-inositol + H2O <=> Inositol 1-phosphate + 1,2-Diacyl-sn-glycerol (R03332, EC 3.1.4.11). Catalysed by phosphatidylinositol phospholipase C, gamma-1: sl (137922227); phosphatidylinositol phospholipase C, beta: norpA (137928912), Plc21C (137933057); phosphatidylinositol phospholipase C, epsilon: 137926333.
- Inositol 1-phosphate => myo-Inositol. Inositol 1-phosphate + H2O <=> myo-Inositol + Orthophosphate (R01185, EC 3.1.3.25). Catalysed by myo-inositol-1(or 4)-monophosphatase: 137932215.
- 1,2-Diacyl-sn-glycerol => Phosphatidate. ATP + 1,2-Diacyl-sn-glycerol <=> ADP + Phosphatidate (R02240, EC 2.7.1.107). Catalysed by diacylglycerol kinase (ATP): 137922442, Dgk (137922707), rdgA (137929021), 137929928, Dgkepsilon (137932276).
- Phosphatidate => CDP-diacylglycerol. CTP + Phosphatidate <=> Diphosphate + CDP-diacylglycerol (R01799, EC 2.7.7.41). Catalysed by phosphatidate cytidylyltransferase: Cds (137930783).
- 1-Phosphatidyl-D-myo-inositol => 1-Phosphatidyl-1D-myo-inositol 4-phosphate. ATP + 1-Phosphatidyl-D-myo-inositol <=> ADP + 1-Phosphatidyl-1D-myo-inositol 4-phosphate (R03361, EC 2.7.1.67). Catalysed by phosphatidylinositol 4-kinase A: Pi4KIIIalpha (137923938); phosphatidylinositol 4-kinase type 2: Pi4KIIalpha (137920162); phosphatidylinositol 4-kinase B: fwd (137931492).
- 1-Phosphatidyl-1D-myo-inositol 4-phosphate => 1-Phosphatidyl-D-myo-inositol 4,5-bisphosphate. ATP + 1-Phosphatidyl-1D-myo-inositol 4-phosphate <=> ADP + 1-Phosphatidyl-D-myo-inositol 4,5-bisphosphate (R03469, EC 2.7.1.68). Catalysed by 1-phosphatidylinositol-4-phosphate 5-kinase: PIP5K59B (137923102).
- 1-Phosphatidyl-D-myo-inositol 4,5-bisphosphate => D-myo-Inositol 1,4,5-trisphosphate + 1,2-Diacyl-sn-glycerol. 1-Phosphatidyl-D-myo-inositol 4,5-bisphosphate + H2O <=> D-myo-Inositol 1,4,5-trisphosphate + 1,2-Diacyl-sn-glycerol (R03435, EC 3.1.4.11). Catalysed by phosphatidylinositol phospholipase C, gamma-1: sl; phosphatidylinositol phospholipase C, beta: norpA, Plc21C; phosphatidylinositol phospholipase C, epsilon: 137926333.
- D-myo-Inositol 1,4,5-trisphosphate => 1D-myo-Inositol 1,4-bisphosphate. D-myo-Inositol 1,4,5-trisphosphate + H2O <=> 1D-myo-Inositol 1,4-bisphosphate + Orthophosphate (R03394, EC 3.1.3.56). Catalysed by inositol polyphosphate 5-phosphatase INPP5A: 5PtaseI (137925924).
- 1D-myo-Inositol 1,4-bisphosphate => myo-Inositol 4-phosphate. 1D-myo-Inositol 1,3,4-trisphosphate + H2O <=> D-myo-Inositol 3,4-bisphosphate + Orthophosphate (R03427, EC 3.1.3.57). Catalysed by inositol polyphosphate 1-phosphatase: Ipp (137931649).
- myo-Inositol 4-phosphate => myo-Inositol. myo-Inositol 4-phosphate + H2O <=> myo-Inositol + Orthophosphate (R01186, EC 3.1.3.25). Catalysed by myo-inositol-1(or 4)-monophosphatase: 137932215.
- D-myo-Inositol 1,4,5-trisphosphate => 1D-myo-Inositol 1,3,4,5-tetrakisphosphate. ATP + D-myo-Inositol 1,4,5-trisphosphate <=> ADP + 1D-myo-Inositol 1,3,4,5-tetrakisphosphate (R03433, EC 2.7.1.127). Catalysed by 1D-myo-inositol-triphosphate 3-kinase: IP3K1 (137930215), IP3K2 (137931879).
- 1D-myo-Inositol 1,3,4,5-tetrakisphosphate => 1D-myo-Inositol 1,3,4-trisphosphate. 1D-myo-Inositol 1,3,4,5-tetrakisphosphate + H2O <=> 1D-myo-Inositol 1,3,4-trisphosphate + Orthophosphate (R03430, EC 3.1.3.56). Catalysed by inositol polyphosphate 5-phosphatase INPP5A: 5PtaseI.
- 1D-myo-Inositol 1,3,4-trisphosphate => D-myo-Inositol 3,4-bisphosphate. 1D-myo-Inositol 1,4-bisphosphate + H2O <=> myo-Inositol 4-phosphate + Orthophosphate (R03393, EC 3.1.3.57). Catalysed by inositol polyphosphate 1-phosphatase: Ipp.
- 1D-myo-Inositol 1,3,4-trisphosphate => 1D-myo-Inositol 1,3,4,6-tetrakisphosphate. ATP + 1D-myo-Inositol 1,3,4-trisphosphate <=> ADP + 1D-myo-Inositol 1,3,4,6-tetrakisphosphate (R03429, EC 2.7.1.159). Catalysed by inositol-1,3,4-trisphosphate 5/6-kinase / inositol-tetrakisphosphate 1-kinase: 137929709.
- 1D-myo-Inositol 1,3,4,6-tetrakisphosphate => 1D-myo-Inositol 1,3,4,5,6-pentakisphosphate. ATP + 1D-myo-Inositol 1,3,4,6-tetrakisphosphate <=> ADP + 1D-myo-Inositol 1,3,4,5,6-pentakisphosphate (R03478, EC 2.7.1.140). Catalysed by inositol-polyphosphate multikinase: Ipk2 (137918605).
- 1D-myo-Inositol 1,3,4,5,6-pentakisphosphate => Phytic acid. Phytic acid + ADP <=> 1D-myo-Inositol 1,3,4,5,6-pentakisphosphate + ATP (R05202, EC 2.7.1.158). Catalysed by inositol-pentakisphosphate 2-kinase: Ipk1 (137926878).
- Phytic acid => 1-Diphosinositol pentakisphosphate. ATP + Phytic acid <=> ADP + 1-Diphosinositol pentakisphosphate (R05799, EC 2.7.4.24). Catalysed by inositol-hexakisphosphate/diphosphoinositol-pentakisphosphate 1-kinase: l(1)G0196 (137930484).
- 1-Diphosinositol pentakisphosphate => 1D-myo-Inositol 1,5-bis(diphosphate) 2,3,4,6-tetrakisphosphate. ATP + 1-Diphosinositol pentakisphosphate <=> ADP + 1D-myo-Inositol 1,5-bis(diphosphate) 2,3,4,6-tetrakisphosphate (R10548, EC 2.7.4.21). Catalysed by inositol-hexakisphosphate 5-kinase: Ip6k (137933306).
- Phytic acid => 5-PP-InsP5. ATP + Phytic acid <=> ADP + 5-PP-InsP5 (R09087, EC 2.7.4.21). Catalysed by inositol-hexakisphosphate 5-kinase: Ip6k.
- 5-PP-InsP5 => 1D-myo-Inositol 1,5-bis(diphosphate) 2,3,4,6-tetrakisphosphate. ATP + 5-PP-InsP5 <=> ADP + 1D-myo-Inositol 1,5-bis(diphosphate) 2,3,4,6-tetrakisphosphate (R08964, EC 2.7.4.24). Catalysed by inositol-hexakisphosphate/diphosphoinositol-pentakisphosphate 1-kinase: l(1)G0196.
- 1D-myo-Inositol 1,3,4,5-tetrakisphosphate => 1D-myo-Inositol 1,3,4,5,6-pentakisphosphate. ATP + 1D-myo-Inositol 1,3,4,5-tetrakisphosphate <=> ADP + 1D-myo-Inositol 1,3,4,5,6-pentakisphosphate (R10953, EC 2.7.1.151). Catalysed by inositol-polyphosphate multikinase: Ipk2.
- D-myo-Inositol 1,4,5-trisphosphate => 1D-myo-Inositol 1,4,5,6-tetrakisphosphate. ATP + D-myo-Inositol 1,4,5-trisphosphate <=> ADP + 1D-myo-Inositol 1,4,5,6-tetrakisphosphate (R05800, EC 2.7.1.151). Catalysed by inositol-polyphosphate multikinase: Ipk2.
- 1D-myo-Inositol 1,4,5,6-tetrakisphosphate => 1D-myo-Inositol 1,3,4,5,6-pentakisphosphate. ATP + 1D-myo-Inositol 1,4,5,6-tetrakisphosphate <=> ADP + 1D-myo-Inositol 1,3,4,5,6-pentakisphosphate (R05801, EC 2.7.1.151). Catalysed by inositol-polyphosphate multikinase: Ipk2.
- 1-Phosphatidyl-D-myo-inositol 4,5-bisphosphate => 1-Phosphatidyl-1D-myo-inositol 4-phosphate. 1-Phosphatidyl-D-myo-inositol 4,5-bisphosphate + H2O <=> 1-Phosphatidyl-1D-myo-inositol 4-phosphate + Orthophosphate (R04404, EC 3.1.3.36). Catalysed by inositol polyphosphate 5-phosphatase INPP5B/F: Ocrl (137922149); inositol polyphosphate 5-phosphatase INPP5E: INPP5E (137932270); synaptojanin: Synj (137932904).
- 1-Phosphatidyl-1D-myo-inositol 4-phosphate => 1-Phosphatidyl-1D-myo-inositol 3,4-bisphosphate. ATP + 1-Phosphatidyl-1D-myo-inositol 4-phosphate <=> ADP + 1-Phosphatidyl-1D-myo-inositol 3,4-bisphosphate (R05795, EC 2.7.1.154). Catalysed by phosphatidylinositol-4-phosphate 3-kinase: Pi3K68D (137928605); phosphoinositide-3-kinase regulatory subunit alpha/beta/delta: Pi3K21B (137932661).
- 1-Phosphatidyl-1D-myo-inositol 3-phosphate => 1-Phosphatidyl-D-myo-inositol. 1-Phosphatidyl-1D-myo-inositol 3-phosphate + H2O <=> 1-Phosphatidyl-D-myo-inositol + Orthophosphate (R03363, EC 3.1.3.67). Catalysed by phosphatidylinositol-3,4,5-trisphosphate 3-phosphatase and dual-specificity protein phosphatase PTEN: Pten (137918676).
- 1-Phosphatidyl-D-myo-inositol => 1-Phosphatidyl-1D-myo-inositol 3-phosphate. ATP + 1-Phosphatidyl-D-myo-inositol <=> ADP + 1-Phosphatidyl-1D-myo-inositol 3-phosphate (R03362, EC 2.7.1.137, 2.7.1.154). Catalysed by phosphatidylinositol 3-kinase: Pi3K59F (137923170); phosphatidylinositol-4-phosphate 3-kinase: Pi3K68D; phosphoinositide-3-kinase regulatory subunit alpha/beta/delta: Pi3K21B.
- 1-Phosphatidyl-1D-myo-inositol 3-phosphate => 1-Phosphatidyl-1D-myo-inositol 3,5-bisphosphate. ATP + 1-Phosphatidyl-1D-myo-inositol 3-phosphate <=> ADP + 1-Phosphatidyl-1D-myo-inositol 3,5-bisphosphate (R05802, EC 2.7.1.150). Catalysed by 1-phosphatidylinositol-3-phosphate 5-kinase: fab1 (137919540).
- 1-Phosphatidyl-1D-myo-inositol 3,5-bisphosphate => 1-Phosphatidyl-1D-myo-inositol 5-phosphate. 1-Phosphatidyl-1D-myo-inositol 3,5-bisphosphate + H2O <=> 1-Phosphatidyl-1D-myo-inositol 5-phosphate + Orthophosphate (R10928, EC 3.1.3.95). Catalysed by myotubularin-related protein 1/2: mtm (137929574); myotubularin-related protein 3/4: 137923961; myotubularin-related protein 6/7/8: Mtmr6 (137923675).
- 1-Phosphatidyl-1D-myo-inositol 5-phosphate => 1-Phosphatidyl-D-myo-inositol 4,5-bisphosphate. ATP + 1-Phosphatidyl-1D-myo-inositol 5-phosphate <=> ADP + 1-Phosphatidyl-D-myo-inositol 4,5-bisphosphate (R05803, EC 2.7.1.149). Catalysed by 1-phosphatidylinositol-5-phosphate 4-kinase: PIP4K (137923196).
- 1-Phosphatidyl-D-myo-inositol 4,5-bisphosphate => Phosphatidylinositol-3,4,5-trisphosphate. ATP + 1-Phosphatidyl-D-myo-inositol 4,5-bisphosphate <=> ADP + Phosphatidylinositol-3,4,5-trisphosphate (R04545, EC 2.7.1.153). Catalysed by phosphatidylinositol-4,5-bisphosphate 3-kinase catalytic subunit alpha/beta/delta: Pi3K92E (137930672); phosphoinositide-3-kinase regulatory subunit alpha/beta/delta: Pi3K21B.
- Phosphatidylinositol-3,4,5-trisphosphate => 1-Phosphatidyl-D-myo-inositol 4,5-bisphosphate. Phosphatidylinositol-3,4,5-trisphosphate + H2O <=> 1-Phosphatidyl-D-myo-inositol 4,5-bisphosphate + Orthophosphate (R04513, EC 3.1.3.67). Catalysed by phosphatidylinositol-3,4,5-trisphosphate 3-phosphatase and dual-specificity protein phosphatase PTEN: Pten.
- 1-Phosphatidyl-D-myo-inositol 4,5-bisphosphate => 1-Phosphatidyl-1D-myo-inositol 5-phosphate. 1-Phosphatidyl-D-myo-inositol 4,5-bisphosphate + H2O <=> 1-Phosphatidyl-1D-myo-inositol 5-phosphate + Orthophosphate (R08981, EC 3.1.3.78). Catalysed by phosphatidylinositol-4,5-bisphosphate 4-phosphatase: 137919170.
- Phosphatidylinositol-3,4,5-trisphosphate => 1-Phosphatidyl-1D-myo-inositol 3,4-bisphosphate. Phosphatidylinositol-3,4,5-trisphosphate + H2O <=> 1-Phosphatidyl-1D-myo-inositol 3,4-bisphosphate + Orthophosphate (R09827, EC 3.1.3.36). Catalysed by inositol polyphosphate 5-phosphatase INPP5B/F: Ocrl; inositol polyphosphate 5-phosphatase INPP5E: INPP5E; synaptojanin: Synj.
- 1-Phosphatidyl-1D-myo-inositol 4-phosphate => 1,2-Diacyl-sn-glycerol + 1D-myo-Inositol 1,4-bisphosphate. 1-Phosphatidyl-1D-myo-inositol 4-phosphate + H2O <=> 1D-myo-Inositol 1,4-bisphosphate + 1,2-Diacyl-sn-glycerol (R10952, EC 3.1.4.11). Catalysed by phosphatidylinositol phospholipase C, gamma-1: sl; phosphatidylinositol phospholipase C, beta: norpA, Plc21C; phosphatidylinositol phospholipase C, epsilon: 137926333.
- 1-Phosphatidyl-1D-myo-inositol 4-phosphate => 1-Phosphatidyl-D-myo-inositol. 1-Phosphatidyl-1D-myo-inositol 4-phosphate + H2O <=> 1-Phosphatidyl-D-myo-inositol + Orthophosphate (R11680, EC 3.1.3.-). Catalysed by phosphatidylinositol 4-phosphatase: Sac1 (137925464); phosphatidylinositol 4-phosphatase: sp3 (137926072).
- 1-Phosphatidyl-D-myo-inositol => 1-Phosphatidyl-1D-myo-inositol 5-phosphate. ATP + 1-Phosphatidyl-D-myo-inositol <=> ADP + 1-Phosphatidyl-1D-myo-inositol 5-phosphate (R10951, EC 2.7.1.150). Catalysed by 1-phosphatidylinositol-3-phosphate 5-kinase: fab1.

## Other genes on the map
- 137919421: putative inositol monophosphatase 3 [K15759; EC 3.1.3.7]
- Itpr (137925257): (RefSeq) inositol 1,4,5-trisphosphate receptor [K04958]
- Pkc53E (137933123): (RefSeq) protein kinase C, brain isozyme [K02677; EC 2.7.11.13]

Name of this pathway: Phosphatidylinositol signaling system - Battus philenor (pipe-vine swallowtail)
KEGG pathway bphi04070
Class: Environmental Information Processing > Signal transduction
